Organism: Cucumis sativus L.
Source: MapMan bin assignment (PLAZA 5.0)

Genes assigned to this bin (1):
- CsaV3_4G025590

MapMan bin: Protein homeostasis > ubiquitin-proteasome system > 26S proteasome > regulation > regulatory protein (PTRE1)
Identifier: 19.2.5.3.1
Parent bin: Protein homeostasis > ubiquitin-proteasome system > 26S proteasome > regulation
